MapMan bin: Vesicle trafficking > endocytic trafficking
Species: Utricularia gibba
Database: MapMan bin assignment (PLAZA 5.0)
Identifier: 22.4
Parent bin: Vesicle trafficking
Child terms with annotated genes: Vesicle trafficking > endocytic trafficking > ESCRT-mediated sorting (29); Vesicle trafficking > endocytic trafficking > Retromer-mediated protein recycling (11); Vesicle trafficking > endocytic trafficking > ubiquitylated cargo adaptation (14); Vesicle trafficking > endocytic trafficking > endocytic recycling (2)

Vesicle trafficking > endocytic trafficking > ESCRT-mediated sorting (29):
- unitig_0.g1017
- unitig_0.g2869
- unitig_0.g922
- unitig_22.g5108
- unitig_26.g10614
- unitig_26.g8976
- unitig_26.g9178
- unitig_26.g9391
- unitig_26.g9886
- unitig_32.g10886
- unitig_37.g13118
- unitig_46.g18004
- unitig_578.g16428
- unitig_61.g26418
- unitig_62.g23719
- unitig_62.g23720
- unitig_699.g19640
- unitig_736.g22477
- unitig_747.g21591
- unitig_748.g8267
- unitig_748.g8765
- unitig_749.g13551
- unitig_749.g13628
- unitig_749.g13967
- unitig_749.g14236
- unitig_8.g3439
- unitig_8.g3661
- unitig_8.g4120
- unitig_88.g27773

Vesicle trafficking > endocytic trafficking > Retromer-mediated protein recycling (11):
unitig_32.g10759, unitig_699.g19682, unitig_736.g22890, unitig_0.g782, unitig_37.g11919, unitig_0.g435, unitig_0.g434, unitig_747.g21527, unitig_22.g5204, unitig_8.g4044, unitig_578.g16675

Vesicle trafficking > endocytic trafficking > ubiquitylated cargo adaptation (14):
unitig_0.g2109 unitig_46.g18197 unitig_90.g27535 unitig_747.g21867 unitig_0.g2804 unitig_32.g10636 unitig_899.g14498 unitig_736.g22551 unitig_21.g20426 unitig_699.g19528 unitig_736.g22876 unitig_27.g24877 unitig_26.g9908 unitig_52.g16853

Vesicle trafficking > endocytic trafficking > endocytic recycling (2):
unitig_32.g11041, unitig_37.g12837
